One subsystem of 1307443.5 (emmamglass/Bacterial_Pathogens_GENRE_Database), a genome-scale metabolic model of Fusobacterium hwasookii ChDC F206: 17 reactions and 16 genes.
The model file names no subsystems; reactions are grouped by the subsystem or pathway that their identifiers have in BiGG, VMH, KEGG or MetaCyc, so a group may be only a fragment of its pathway.
The model names genes by KEGG entries, such as ded:DHBDCA_p2675. These are probably homologs, not this organism's own genes.

1. rxn07474, EC 2.6.1.87, 2.6.1.92
   UDP-L-Ara4O + L-Glutamate ⇌ UDP-L-Ara4N + 2-Oxoglutarate  (cytosol)
   Genes: ded:DHBDCA_p2675

2. UDP-2,4-bis(acetamido)-2,4,6-trideoxy-beta-L-altropyranose hydrolase, EC 3.6.1.57
   UDP-2,4-bis(acetamido)-2,4,6-trideoxy-beta-L-altropyranose + H2O ⇌ 2,4-Bis(acetamido)-2,4,6-trideoxy-beta-L-altropyranose + UDP  (cytosol)
   Genes: jeo:JMA_28180

3. N-Acetylneuraminate pyruvate-lyase (N-acetyl-D-mannosamine-forming), EC 4.1.3.3
   5-acetamido-3,5-dideoxy-D-glycero-beta-D-galacto-non-2-ulopyranosonate ⇌ N-Acetyl-D-mannosamine + Pyruvate  (cytosol)
   Genes: fhw:RN87_04330

4. Protein-N(pai)-phosphohistidine:sugar N(pai)-phosphotransferase, EC 2.7.1.69
   N-Acetylmuramate + Protein N-pros-phosphohistidine ⇌ 2-acetamido-3-O-[(1R)-1-carboxylatoethyl]-2-deoxy-6-O-phosphonato-beta-D-glucopyranose + Protein histidine  (cytosol)
   Genes: fhw:RN87_06810

5. Protein-N(pai)-phosphohistidine:sugar N(pai)-phosphotransferase, EC 2.7.1.69
   N-Acetyl-beta-D-glucosamine + Protein N-pros-phosphohistidine ⇌ N-Acetyl-D-glucosamine 6-phosphate + Protein histidine  (cytosol)
   Genes: fhw:RN87_04095

6. N-Acetyl-D-glucosamine-6-phosphate amidohydrolase, EC 3.5.1.25
   H2O + N-Acetyl-D-glucosamine 6-phosphate ⇌ Acetate + D-Glucosamine phosphate  (cytosol)
   Genes: fhw:RN87_08855

7. Glucosamine-Phosphate N-Acetyltransferase, EC 2.3.1.4
   Acetyl-CoA + D-Glucosamine phosphate → N-Acetyl-D-glucosamine 6-phosphate + CoA + H+  (cytosol)
   Genes: nue:C5F50_04145

8. N-Acetyl-D-glucosamine 6-phosphate 2-epimerase, EC 5.1.3.9
   N-Acetyl-D-glucosamine 6-phosphate ⇌ N-Acetylmannosamine 6-phosphate  (cytosol)
   Genes: fhw:RN87_04325

9. Phosphoglucosamine Mutase, EC 5.4.2.10
   D-Glucosamine phosphate ⇌ D-Glucosamine1-phosphate  (cytosol)
   Genes: fhw:RN87_09910

10. Glucosamine-1-Phosphate N-Acetyltransferase, EC 2.3.1.157
   Acetyl-CoA + D-Glucosamine1-phosphate → CoA + H+ + N-Acetyl-D-glucosamine1-phosphate  (cytosol)
   Genes: fhw:RN87_01445

11. Udp-N-Acetylglucosamine Diphosphorylase, EC 2.7.7.23
   N-Acetyl-D-glucosamine1-phosphate + UTP ⇌ PPi + UDP-N-acetylglucosamine  (cytosol)
   Genes: fhw:RN87_01445

12. Udp-N-Acetylglucosamine Hydro-Lyase (Inverting; Udp-2-Acetamido-2,6-Dideoxy-Beta-L-Arabino-Hexos-4-Ulose-Forming), EC 4.2.1.115
   UDP-N-acetylglucosamine → UDP-2-acetamido-2,6-dideoxy-beta-L-arabino-4-hexulose + H2O  (cytosol)
   Genes: fpei:C4N17_00390 or gah:GAH_01467

13. UDP-N-acetyl-D-glucosamine 2-epimerase, EC 5.1.3.14
   UDP-N-acetylglucosamine ⇌ UDP-N-acetyl-D-mannosamine  (cytosol)
   Genes: pin:Ping_0791

14. Phosphoenolpyruvate:Udp-N-Acetyl-D-Glucosamine 1-Carboxyvinyl-Transferase, EC 2.5.1.7
   UDP-N-acetylglucosamine + Phosphoenolpyruvate → UDP-N-acetylglucosamine enolpyruvate + Phosphate  (cytosol)
   Genes: fhw:RN87_04155

15. UDP-N-acetylmuramate:NADP+ oxidoreductase, EC 1.1.1.158, 1.3.1.98
   NADP + UDP-MurNAc ⇌ UDP-N-acetylglucosamine enolpyruvate + NADPH + H+  (cytosol)
   Genes: fhw:RN87_04510

16. UDP-N-acetylmuramate:NADP+ oxidoreductase, EC 1.1.1.158, 1.3.1.98
   UDP-MurNAc + NAD ⇌ NADH + H+ + UDP-N-acetylglucosamine enolpyruvate  (cytosol)
   Genes: fhw:RN87_04510

17. D-Glucosamine-6-Phosphate Aminohydrolase (Ketol Isomerizing), EC 3.5.99.6
   H2O + D-Glucosamine phosphate ⇌ NH3 + 6-O-phosphonato-beta-D-fructofuranose  (cytosol)
   Genes: fhw:RN87_08805

Genes: fpei:C4N17_00390, gah:GAH_01467, ded:DHBDCA_p2675, nue:C5F50_04145, pin:Ping_0791, fhw:RN87_09910, fhw:RN87_01445, jeo:JMA_28180, fhw:RN87_04330, fhw:RN87_06810, fhw:RN87_08855, fhw:RN87_04325, fhw:RN87_04095, fhw:RN87_08805, fhw:RN87_04510, fhw:RN87_04155

Subsystem: Amino sugar and nucleotide sugar metabolism